# Protein processing in endoplasmic reticulum - Kryptolebias marmoratus (mangrove rivulus)
KEGG pathway kmr04141
Organism: Kryptolebias marmoratus (mangrove rivulus) (Eukaryotes > Animals > Fishes > other Teleostei)
Derived from the reference map by orthology, which does not show that the pathway is active here.
Class: Genetic Information Processing > Folding, sorting and degradation

The endoplasmic reticulum (ER) is a subcellular organelle where proteins are folded with the help of lumenal chaperones. Newly synthesized peptides enter the ER via the sec61 pore and are glycosylated. Correctly folded proteins are packaged into transport vesicles that shuttle them to the Golgi complex. Misfolded proteins are retained within the ER lumen in complex with molecular chaperones. Proteins that are terminally misfolded bind to BiP and are directed toward degradation through the proteasome in a process called ER-associated degradation (ERAD). Accumulation of misfolded proteins in the ER causes ER stress and activates a signaling pathway called the unfolded protein response (UPR). In certain severe situations, however, the protective mechanisms activated by the UPR are not sufficient to restore normal ER function and cells die by apoptosis.

Interactions and regulation (reference wiring, genes placed by orthology)
* sec13/sec31a/sec31b binds sec23a group (sec23a, sec23b, sec24c, sec24d, sec24b, sec24a, si:dkey-13n15.2) and sar1ab/sar1b/sar1aa.
* preb activates sar1ab/sar1b/sar1aa.
* ero1a/ero1b activates p4hb group (p4hb, pdia4, pdia6, txndc5).
* bcap31 binds the complex of ssr1 group (ssr1, ssr2, ssr3, ssr4, 108235676 [SSR1]) + sec61a1 group (sec61a1, sec61b, sec61g, 108241220 [SEC61A]).
* 108230017 [SVIP] inhibits ubxn4 group (ubxn4, ubxn1, ubxn2a, ubxn6, nsfl1c) and nploc4.
* 108230017 [SVIP] binds vcp/zgc:136908.
* ubxn4 group binds vcp/zgc:136908.
* nploc4 binds vcp/zgc:136908 and ufd1l.
* eif2ak3 activates eif2s1b by phosphorylation.
* eif2ak3 activates nfe2l2a/nfe2.
* eif2s1b activates atf4a/atf4b.
* atf4a/atf4b activates ddit3.
* ddit3 inhibits bcl2b/108229311 [BCL2].
* nfe2l2a/nfe2 activates ddit3.
* wfs1b/wfs1a inhibits atf6/atf6b.
* atf6/atf6b activates ddit3.
* ern2/108239231 [ERN1] activates traf2a/traf2b/108244062 [TRAF2] and xbp1.
* traf2a/traf2b/108244062 [TRAF2] activates map3k5/si:ch211-1i11.3.
* map3k5/si:ch211-1i11.3 activates map2k7.
* map2k7 activates mapk10/mapk8a/mapk9.
* xbp1 activates ddit3.
* bcl2b/108229311 [BCL2] inhibits 108246126 [BAX]/108246134 [BAX]/zgc:153993.
* 108246126 [BAX]/108246134 [BAX]/zgc:153993 activates capn1 group (capn1, capn1a, capn1b, capn2b, 108247006 [CAPN1], 108251143 [CAPN2], 108234077 [CAPN2], 108234124 [CAPN2]).

Genes
* sec61a1 (108235565): protein transport protein Sec61 subunit alpha-like 1 [K10956]
* 108241220: protein transport protein Sec61 subunit alpha-like 1 [K10956]
* sec61b (108241121): protein transport protein Sec61 subunit beta [K09481]
* sec61g (108243169): protein transport protein Sec61 subunit gamma [K07342]
* sec62 (108232900): translocation protein SEC62 [K12275]
* sec63 (108242433): translocation protein SEC63 homolog [K09540]
* rpn1 (108241163): dolichyl-diphosphooligosaccharide--protein glycosyltransferase subunit 1 [K12666]
* rpn2 (108251000): dolichyl-diphosphooligosaccharide--protein glycosyltransferase subunit 2 [K12667]
* dad1 (108238613): dolichyl-diphosphooligosaccharide--protein glycosyltransferase subunit DAD1 [K12668]
* ddost (108233049): dolichyl-diphosphooligosaccharide--protein glycosyltransferase 48 kDa subunit [K12670]
* 108240668: dolichyl-diphosphooligosaccharide--protein glycosyltransferase subunit STT3B isoform X1 [K07151; EC 2.4.99.18]
* stt3a (108244714): dolichyl-diphosphooligosaccharide--protein glycosyltransferase subunit STT3A [K07151; EC 2.4.99.18]
* 108247747: dolichyl-diphosphooligosaccharide--protein glycosyltransferase subunit STT3B-like [K07151; EC 2.4.99.18]
* 108250575: magnesium transporter protein 1-like [K19478]
* tusc3 (108241447): tumor suppressor candidate 3 isoform X1 [K19478]
* ostc (108234829): oligosaccharyltransferase complex subunit ostc [K26501]
* tmem258 (108229868): transmembrane protein 258 [K26502]
* mogs (108231066): mannosyl-oligosaccharide glucosidase [K01228; EC 3.2.1.106]
* ckap4 (108233200): cytoskeleton-associated protein 4 [K13999]
* rrbp1a (108234110): ribosome-binding protein 1a isoform X1 [K14000]
* sil1 (108240009): nucleotide exchange factor SIL1 [K14001]
* hyou1 (108249512): hypoxia up-regulated protein 1 [K09486]
* hspa5 (108231027): endoplasmic reticulum chaperone BiP [K09490; EC 5.6.1.10]
* dnajb11 (108238790): dnaJ homolog subfamily B member 11 [K09517]
* dnajc1 (108229263): dnaJ homolog subfamily C member 1 [K09521]
* dnajc3a (108239702): dnaJ homolog subfamily C member 3a [K09523]
* dnajc3b (108247765): dnaJ homolog subfamily C member 3b [K09523]
* dnajc10 (108243537): dnaJ homolog subfamily C member 10 [K09530; EC 1.8.4.-]
* hsp90b1 (108230161): endoplasmin [K09487]
* ganabb (108231381): neutral alpha-glucosidase AB isoform X1 [K05546; EC 3.2.1.207]
* prkcsh (108243715): glucosidase 2 subunit beta [K08288]
* 108234858: glucosidase 2 subunit beta [K08288]
* canx (108251406): calnexin isoform X2 [K08054]
* pdia8 (108243891): protein disulfide isomerase family A, member 8 [K08056; EC 5.3.4.1]
* pdia3 (108245744): protein disulfide-isomerase A3 [K08056; EC 5.3.4.1]
* calr3b (108232876): calreticulin 3b [K08057]
* calr (108230540): calreticulin [K08057]
* 108240356: mannosyl-oligosaccharide 1,2-alpha-mannosidase IA isoform X1 [K01230; EC 3.2.1.113]
* man1a1 (108244885): mannosyl-oligosaccharide 1,2-alpha-mannosidase IA [K01230; EC 3.2.1.113]
* man1a2 (108247704): mannosyl-oligosaccharide 1,2-alpha-mannosidase IB [K01230; EC 3.2.1.113]
* man1b1b (108245625): mannosidase, alpha, class 1B, member 1b [K23741; EC 3.2.1.209]
* man1b1a (108241416): endoplasmic reticulum mannosyl-oligosaccharide 1,2-alpha-mannosidase [K23741; EC 3.2.1.209]
* lman2 (108243955): vesicular integral-membrane protein VIP36 [K10082]
* lman1 (108230871): protein ERGIC-53 [K10080]
* preb (108249230): prolactin regulatory element-binding protein [K14003]
* sar1ab (108242881): secretion associated, Ras related GTPase 1Ab [K07953; EC 3.6.5.-]
* sar1b (108238100): GTP-binding protein SAR1b [K07953; EC 3.6.5.-]
* sar1aa (108246720): GTP-binding protein SAR1b [K07953; EC 3.6.5.-]
* sec13 (108244898): protein SEC13 homolog [K14004]
* sec31a (108249872): protein transport protein Sec31A isoform X1 [K14005]
* sec31b (108248968): protein transport protein Sec31A isoform X1 [K14005]
* sec23a (108248717): protein transport protein Sec23A [K14006]
* sec23b (108236412): protein transport protein Sec23B [K14006]
* sec24c (108249088): protein transport protein Sec24C isoform X1 [K14007]
* sec24d (108234874): protein transport protein Sec24D [K14007]
* si:dkey-13n15.2 (108242751): protein transport protein Sec24C isoform X1 [K14007]
* sec24b (108243972): protein transport protein Sec24B isoform X1 [K14007]
* sec24a (108238093): protein transport protein Sec24A isoform X1 [K14007]
* uggt2 (108239796): UDP-glucose:glycoprotein glucosyltransferase 2 isoform X3 [K11718; EC 2.4.1.-]
* uggt1 (108235171): UDP-glucose:glycoprotein glucosyltransferase 1 isoform X1 [K11718; EC 2.4.1.-]
* edem1 (108231336): ER degradation-enhancing alpha-mannosidase-like protein 1 [K10084]
* si:ch211-282j22.3 (108232532): ER degradation-enhancing alpha-mannosidase-like protein 3 isoform X1 [K10086]
* edem3 (108230738): ER degradation-enhancing alpha-mannosidase-like protein 3 isoform X1 [K10086]
* p4hb (108248234): protein disulfide-isomerase [K09580; EC 5.3.4.1]
* pdia4 (108243156): protein disulfide-isomerase A4 [K09582; EC 5.3.4.1]
* pdia6 (108233493): protein disulfide-isomerase A6 isoform X1 [K09584; EC 5.3.4.1]
* txndc5 (108244028): thioredoxin domain-containing protein 5 [K13984; EC 5.3.4.1]
* ero1a (108242097): ERO1-like protein alpha isoform X1 [K10950; EC 1.8.4.-]
* ero1b (108247502): ERO1-like protein beta isoform X2 [K10976; EC 1.8.4.-]
* os9 (108235735): protein OS-9 isoform X1 [K10088]
* erlec1 (108233967): endoplasmic reticulum lectin 1 isoform X1 [K14008]
* 108235676: translocon-associated protein subunit alpha [K13249]
* ssr1 (108250947): translocon-associated protein subunit alpha isoform X1 [K13249]
* ssr2 (108248590): translocon-associated protein subunit beta [K13250]
* ssr3 (108238113): translocon-associated protein subunit gamma [K13251]
* ssr4 (108244573): translocon-associated protein subunit delta [K04571]
* bcap31 (108228463): B-cell receptor-associated protein 31 isoform X1 [K14009]
* tram1 (108230514): translocating chain-associated membrane protein 1 [K14010]
* zgc:113278 (108232153): translocating chain-associated membrane protein 1-like 1 [K14010]
* derl1 (108232250): derlin-1 [K11519]
* derl3 (108242793): derlin-3 isoform X2 [K13989]
* derl2 (108229144): derlin-2 isoform X1 [K13989]
* ubxn4 (108238772): UBX domain-containing protein 4 isoform X1 [K24348]
* ubxn1 (108231303): UBX domain-containing protein 1 [K24348]
* ubxn2a (108231796): UBX domain-containing protein 2A [K24349]
* ubxn6 (108230550): UBX domain-containing protein 6 [K14011]
* nsfl1c (108246093): NSFL1 cofactor p47 isoform X1 [K14012]
* 108230017: small VCP/p97-interacting protein [K14014]
* vcp (108234543): transitional endoplasmic reticulum ATPase [K13525]
* zgc:136908 (108241508): zgc:136908 [K13525]
* nploc4 (108245584): nuclear protein localization protein 4 homolog [K14015]
* ufd1l (108233697): ubiquitin recognition factor in ER-associated degradation protein 1 [K14016]
* hsc70 (108241987): heat shock cognate 71 kDa protein [K03283]
* hspa8 (108249515): heat shock cognate 71 kDa protein [K03283]
* hspa8b (108243113): heat shock protein family A (Hsp70) member 8b [K03283]
* 108251650: heat shock 70 kDa protein 1-like [K03283]
* 108228473: heat shock 70 kDa protein 1-like [K03283]
* 108251765: heat shock 70 kDa protein 1-like [K03283]
* hspa1b (108236850): heat shock protein family A (Hsp70) member 1B [K03283]
* dnaja1 (108232675): dnaJ homolog subfamily A member 1 [K09502]
* dnaja2a (108241615): dnaJ homolog subfamily A member 2a [K09503]
* dnaja2b (108230153): dnaJ homolog subfamily A member 2b [K09503]
* dnajb1a (108241338): dnaJ homolog subfamily B member 1a [K09507]
* dnajb1b (108241484): dnaJ homolog subfamily B member 1b [K09507]
* dnajb2 (108240420): dnaJ homolog subfamily B member 2 isoform X1 [K09508]
* dnajb12a (108242887): dnaJ homolog subfamily B member 12a [K09518]
* dnajb12b (108246078): dnaJ homolog subfamily B member 12b [K09518]
* 108250532: dnaJ homolog subfamily C member 5 [K09525]
* dnajc5ga (108247046): dnaJ (Hsp40) homolog, subfamily C, member 5 gamma a isoform X1 [K09525]
* 108228686: dnaJ homolog subfamily C member 5 [K09525]
* dnajc5gb (108239103): dnaJ (Hsp40) homolog, subfamily C, member 5 gamma b isoform X1 [K09525]
* dnajc5aa (108232150): dnaJ (Hsp40) homolog, subfamily C, member 5aa isoform X1 [K09525]
* hsp90aa1.2 (108231826): heat shock protein 90, alpha (cytosolic), class A member 1, tandem duplicate 2 [K04079]
* hsp90ab1 (108233464): heat shock protein HSP 90-beta [K04079]
* hsp90aa1.1 (108231827): heat shock protein HSP 90-alpha 1 [K04079]
* hspa4l (108232245): heat shock 70 kDa protein 4L [K09485]
* bag1 (108232978): BAG family molecular chaperone regulator 1 [K09555]
* bag2 (108234032): BAG family molecular chaperone regulator 2 [K09556]
* hspbp1 (108242937): hsp70-binding protein 1 [K09562]
* hspb6 (108241933): heat shock protein beta-6 [K09541]
* cryaa (108241839): alpha-crystallin A chain [K09541]
* 108236942: alpha-crystallin A chain-like [K09542]
* yod1 (108231630): ubiquitin thioesterase OTU1 [K13719; EC 3.1.2.-]
* plaa (108234826): phospholipase A-2-activating protein [K14018]
* rad23aa (108247520): RAD23 homolog A, nucleotide excision repair protein a [K10839]
* rad23b (108230893): UV excision repair protein RAD23 homolog B [K10839]
* 108234502: ubiquilin-1 [K04523]
* ubqln4 (108237986): ubiquilin-4 [K04523]
* ngly1 (108250608): peptide-N(4)-(N-acetyl-beta- glucosaminyl)asparagine amidase isoform X1 [K01456; EC 3.5.1.52]
* atxn3 (108235003): ataxin-3 [K11863; EC 3.4.22.-]
* ube4b (108236828): ubiquitin conjugation factor E4 B isoform X1 [K10597; EC 2.3.2.27]
* eif2ak3 (108247269): eukaryotic translation initiation factor 2-alpha kinase 3 isoform X1 [K08860; EC 2.7.11.1]
* eif2s1b (108233445): eukaryotic translation initiation factor 2 subunit 1b [K03237]
* nfe2l2a (108239794): nuclear factor erythroid 2-related factor 2a [K05638]
* nfe2 (108235275): transcription factor NF-E2 45 kDa subunit [K05638]
* atf4a (108231541): cyclic AMP-dependent transcription factor ATF-4 isoform X1 [K04374]
* atf4b (108236059): activating transcription factor 4b [K04374]
* ddit3 (108231469): DNA damage-inducible transcript 3 protein [K04452]
* bcl2b (108239676): apoptosis regulator Bcl-2 [K02161]
* 108229311: apoptosis regulator Bcl-2 [K02161]
* atf6 (108230853): cyclic AMP-dependent transcription factor ATF-6 alpha isoform X1 [K09054]
* atf6b (108246380): cyclic AMP-dependent transcription factor ATF-6 beta [K09049]
* wfs1b (108243015): wolframin [K14020]
* wfs1a (108241546): wolframin [K14020]
* mbtps1 (108246903): membrane-bound transcription factor site-1 protease [K08653; EC 3.4.21.112]
* mbtps2 (108234732): membrane-bound transcription factor site-2 protease [K07765; EC 3.4.24.85]
* xbp1 (108242736): LOW QUALITY PROTEIN: X-box-binding protein 1 [K09027]
* 108239231: serine/threonine-protein kinase/endoribonuclease IRE1 [K08852; EC 2.7.11.1, 3.1.26.-]
* ern2 (108230211): serine/threonine-protein kinase/endoribonuclease IRE1 [K08852; EC 2.7.11.1, 3.1.26.-]
* traf2a (108249884): TNF receptor-associated factor 2 [K03173; EC 2.3.2.27]
* 108244062: TNF receptor-associated factor 2 [K03173; EC 2.3.2.27]
* traf2b (108230862): TNF receptor-associated factor 2 isoform X1 [K03173; EC 2.3.2.27]
* si:ch211-1i11.3 (108240373): mitogen-activated protein kinase kinase kinase 5 [K04426; EC 2.7.11.25]
* map3k5 (108233483): mitogen-activated protein kinase kinase kinase 5 [K04426; EC 2.7.11.25]
* map2k7 (108242723): dual specificity mitogen-activated protein kinase kinase 7 isoform X1 [K04431; EC 2.7.12.2]
* mapk10 (108230987): mitogen-activated protein kinase 10 isoform X1 [K04440; EC 2.7.11.24]
* mapk8a (108234067): mitogen-activated protein kinase 8 isoform X1 [K04440; EC 2.7.11.24]
* mapk9 (108240588): mitogen-activated protein kinase 9 isoform X1 [K04440; EC 2.7.11.24]
* 108246126: apoptosis regulator BAX [K02159]
* 108246134: apoptosis regulator BAX [K02159]
* zgc:153993 (108237852): apoptosis regulator BAX [K02159]
* 108247006: LOW QUALITY PROTEIN: calpain-1 catalytic subunit-like [K01367; EC 3.4.22.52]
* capn1 (108248456): calpain-1 catalytic subunit [K01367; EC 3.4.22.52]
* capn1a (108234076): calpain 1, (mu/I) large subunit a [K01367; EC 3.4.22.52]
* capn1b (108251140): calpain-1 catalytic subunit b [K01367; EC 3.4.22.52]
* 108251143: calpain-2 catalytic subunit [K03853; EC 3.4.22.53]
* capn2b (108251144): calpain 2, (m/II) large subunit b [K03853; EC 3.4.22.53]
* 108234077: calpain-2 catalytic subunit-like [K03853; EC 3.4.22.53]
* 108234124: calpain-2 catalytic subunit [K03853; EC 3.4.22.53]
* 108238666: E3 ubiquitin-protein ligase MARCHF6-like isoform X1 [K10661; EC 2.3.2.27]
* marchf6 (108243130): E3 ubiquitin-protein ligase MARCHF6 [K10661; EC 2.3.2.27]
* ube2j1 (108248743): ubiquitin-conjugating enzyme E2 J1 [K10578; EC 2.3.2.23]
* ube2j2 (108239818): ubiquitin-conjugating enzyme E2 J2 [K04554; EC 2.3.2.23]
* ube2g1a (108233867): ubiquitin-conjugating enzyme E2 G1a [K10575; EC 2.3.2.23]
* ube2g1b (108235011): ubiquitin-conjugating enzyme E2G 1b [K10575; EC 2.3.2.23]
* ube2g2 (108229592): ubiquitin-conjugating enzyme E2 G2 [K04555; EC 2.3.2.23]
* syvn1 (108250423): E3 ubiquitin-protein ligase synoviolin [K10601; EC 2.3.2.27]
* rnf5 (108243947): E3 ubiquitin-protein ligase RNF5 [K10666; EC 2.3.2.27]
* rnf185 (108232560): E3 ubiquitin-protein ligase RNF185 [K10666; EC 2.3.2.27]
* selenos (108251565): selenoprotein S [K14025]
* sel1l (108231894): protein sel-1 homolog 1 [K14026]
* herpud1 (108243440): homocysteine-responsive endoplasmic reticulum-resident ubiquitin-like domain member 1 protein [K14027]
* 108237415: E3 ubiquitin-protein ligase AMFR isoform X1 [K10636; EC 2.3.2.36]
* stub1 (108237258): E3 ubiquitin-protein ligase CHIP [K09561; EC 2.3.2.27]
* ube2d4 (108236573): ubiquitin-conjugating enzyme E2 D4 [K06689; EC 2.3.2.23]
* 108242687: ubiquitin-conjugating enzyme E2 D4-like [K06689; EC 2.3.2.23]
* 108251675: ubiquitin-conjugating enzyme E2 D2-like isoform X2 [K06689; EC 2.3.2.23]
* 108228324: ubiquitin-conjugating enzyme E2 2-like [K06689; EC 2.3.2.23]
* ube2d2 (108237978): ubiquitin-conjugating enzyme E2 D2 [K06689; EC 2.3.2.23]
* rbx1 (108236172): E3 ubiquitin-protein ligase RBX1 [K03868; EC 2.3.2.32]
* 108249552: cullin-1 [K03347]
* skp1 (108238075): S-phase kinase-associated protein 1 [K03094]
* fbxo2 (108240314): F-box only protein 2 [K10099]
* 108231943: F-box only protein 6 [K10100]
* 108231955: F-box only protein 6 [K10100]
* 108232069: F-box only protein 6 [K10100]

Compounds on the reference map, across all species
Calcium cation; (Glc)3 (GlcNAc)2 (Man)9 (Asn)1; (Glc)1 (GlcNAc)2 (Man)9 (Asn)1; (GlcNAc)2 (Man)9 (Asn)1; (GlcNAc)2 (Man)5 (Asn)1; (GlcNAc)2 (Man)8 (Asn)1

Related pathways
* N-Glycan biosynthesis; Proteasome; Protein export; Apoptosis
